fatty acid β-oxidation II (peroxisome)

Organism: Zea mays Ky21
Source: MaizeGDB_E2P2_Ky21 E2P2 pathway table (computationally predicted pathway/genome database)

Identifier: PWY-5136
Synonyms: fatty acid β-oxidation II (plants)
Pathway class: Fatty Acid Degradation
Part of: superpathway of glyoxylate cycle and fatty acid degradation
Linked pathways: a (2E)-2-enoyl-CoA -> fatty acid β-oxidation III (unsaturated, odd number); a 2,3,4-saturated (3S)-3-hydroxyacyl-CoA -> unsaturated, even numbered fatty acid β-oxidation
Evidence in the reference record: computational

Summary (from the reference record of this pathway):
The major site for fatty acid β-oxidation in animal cells is the mitochondrion. In plant cells, on the other side, the major sites are the peroxisome and glyoxysome (a specialized peroxisome found only in germinating seeds). The mitochondrion is also active, but is most likely reponsible only for degradation of branched-chain fatty acids. Another major difference lies in the structure of the enzymes. In animal mitochondria each enzyme of β-oxidation is a separate soluble protein. In contrast, plant peroxisomes and glyoxysomes contain multifunctional proteins (MFP) that catalyze multiple steps of the pathway. The main biochemical difference between the animal and bacterial β-oxidation pathway (see fatty acid β-oxidation I (generic)) and the plant peroxisomal counterpart lies in the first step, which converts an acyl-CoA to a (2E)-2-enoyl-CoA. In bacteria or animal mitochondria, this reaction is catalyzed by acyl-CoA dehydrogenase. The electrons removed by the oxidation pass through the respiratory chain to oxygen, generating water as the final product. In plant peroxisomes, this reaction is catalyzed by short-chain acyl-CoA oxidase. The electrons pass directly to oxygen and produce hydrogen peroxide, which is immediately cleaved by peroxisomal catalases. It is still debated whether fatty acids are activated to acyl-CoAs prior or after their transportation into peroxisomes. Two peroxisomal acyl-CoA synthetases have been recently identified and characterized from Arabidopsis thaliana [PMID 12366803]. Both enzymes are able to activate the full spectrum of fatty acids naturally found in the seed, and both genes are strongly induced during seed germination. These observations suggest that the two peroxisomal enzymes are involved in the fatty acid β-oxidation pathway.

Reactions in order:
1. a 2,3,4-saturated fatty acid + coenzyme A + ATP => a 2,3,4-saturated fatty acyl CoA + diphosphate + AMP (EC 6.2.1; ACYLCOASYN-RXN)
   no enzyme is linked to this step in the database
2. a 2,3,4-saturated fatty acyl CoA + dioxygen => a (2E)-2-enoyl-CoA + hydrogen peroxide (EC 1.3.3.6; RXN-11026)
   enzyme: acyl-CoA oxidase, encoded by Zm00031ab017590, Zm00031ab086280, Zm00031ab127690, Zm00031ab153270, Zm00031ab173510, Zm00031ab176310, Zm00031ab208020, Zm00031ab270640, Zm00031ab279980, Zm00031ab292980, Zm00031ab390620, Zm00031ab394340, Zm00031ab440050
3. a (2E)-2-enoyl-CoA + H2O <=> a 2,3,4-saturated (3S)-3-hydroxyacyl-CoA (EC 4.2.1.17; ENOYL-COA-HYDRAT-RXN)
   enzyme: enoyl-CoA hydratase, encoded by Zm00031ab023660, Zm00031ab120150, Zm00031ab120190, Zm00031ab120260, Zm00031ab211610, Zm00031ab247190, Zm00031ab247240, Zm00031ab247250, Zm00031ab259830, Zm00031ab259840, Zm00031ab296850, Zm00031ab331530, Zm00031ab354270
4. a 2,3,4-saturated (3S)-3-hydroxyacyl-CoA + NAD+ <=> a 2,3,4-saturated 3-oxoacyl-CoA + NADH + H+ (EC 1.1.1.35; OHACYL-COA-DEHYDROG-RXN)
   enzyme: 3-hydroxyacyl-CoA dehydrogenase, encoded by Zm00031ab211610, Zm00031ab247190, Zm00031ab247240, Zm00031ab247250, Zm00031ab296850, Zm00031ab354270, Zm00031ab384160
5. a 2,3,4-saturated 3-oxoacyl-CoA + coenzyme A => a 2,3,4-saturated fatty acyl CoA + acetyl-CoA (EC 2.3.1.16; KETOACYLCOATHIOL-RXN)
   enzyme: acetyl-CoA C-acyltransferase, encoded by Zm00031ab181980, Zm00031ab231470, Zm00031ab240390, Zm00031ab247330, Zm00031ab269830, Zm00031ab455420

Genes (33): Zm00031ab017590, Zm00031ab086280, Zm00031ab127690, Zm00031ab153270, Zm00031ab173510, Zm00031ab176310, Zm00031ab208020, Zm00031ab270640, Zm00031ab279980, Zm00031ab292980, Zm00031ab390620, Zm00031ab394340, Zm00031ab440050, Zm00031ab023660, Zm00031ab120150, Zm00031ab120190, Zm00031ab120260, Zm00031ab211610, Zm00031ab247190, Zm00031ab247240, Zm00031ab247250, Zm00031ab259830, Zm00031ab259840, Zm00031ab296850, Zm00031ab331530, Zm00031ab354270, Zm00031ab384160, Zm00031ab181980, Zm00031ab231470, Zm00031ab240390, Zm00031ab247330, Zm00031ab269830, Zm00031ab455420
